# Cell wall organisation > cell wall proteins > expansin activities > alpha-like-class expansin

Organism: Lotus japonicus
Source: MapMan bin assignment (PLAZA 5.0)

Genes assigned to this bin (1):
- Lj3g0013633

Identifier: 21.4.2.2
Parent bin: Cell wall organisation > cell wall proteins > expansin activities
